One carbon pool by folate - Limosilactobacillus vaginalis
KEGG pathway lva00670
Organism: Limosilactobacillus vaginalis (Prokaryotes > Bacteria > Bacilli > Limosilactobacillus)
Genes are placed on KEGG's reference pathway by orthology. The organism may not use every step.
Class: Metabolism > Metabolism of cofactors and vitamins

C1-unit interconversion, prokaryotes (module M00140, complete in this genome)
1. Tetrahydrofolate <=> 5,10-Methylenetetrahydrofolate. 5,10-Methylenetetrahydrofolate + Glycine + H2O <=> Tetrahydrofolate + L-Serine (R00945, EC 2.1.2.1). Catalysed by glycine hydroxymethyltransferase: LV515_08050.
2. 5,10-Methylenetetrahydrofolate <=> 5,10-Methenyltetrahydrofolate. 5,10-Methylenetetrahydrofolate + NADP+ <=> 5,10-Methenyltetrahydrofolate + NADPH (R01220, EC 1.5.1.5). Catalysed by methylenetetrahydrofolate dehydrogenase (NADP+) / methenyltetrahydrofolate cyclohydrolase: folD (LV515_05695).
3. 5,10-Methenyltetrahydrofolate <=> 10-Formyltetrahydrofolate. 5,10-Methenyltetrahydrofolate + H2O <=> 10-Formyltetrahydrofolate + H+ (R01655, EC 3.5.4.9). Catalysed by methylenetetrahydrofolate dehydrogenase (NADP+) / methenyltetrahydrofolate cyclohydrolase: folD.
4. 10-Formyltetrahydrofolate <=> Tetrahydrofolate. Tetrahydrofolate + Formate + ATP <=> ADP + Orthophosphate + 10-Formyltetrahydrofolate (R00943, EC 6.3.4.3). Catalysed by formate--tetrahydrofolate ligase: LV515_01510.

Further reactions
* 5,10-Methylenetetrahydrofolate <=> Dihydrofolate. dUMP + 5,10-Methylenetetrahydrofolate <=> Dihydrofolate + dTMP (R02101, EC 2.1.1.45). Catalysed by thymidylate synthase: LV515_03990.
* Dihydrofolate <=> Tetrahydrofolate. Tetrahydrofolate + NAD+ <=> Dihydrofolate + NADH + H+ (R00936, EC 1.5.1.3). Catalysed by dihydrofolate reductase: LV515_03995.
* Dihydrofolate <=> Tetrahydrofolate. Tetrahydrofolate + NADP+ <=> Dihydrofolate + NADPH + H+ (R00939, EC 1.5.1.3). Catalysed by dihydrofolate reductase: LV515_03995.
* 5,10-Methylenetetrahydrofolate => 5-Methyltetrahydrofolate. 5-Methyltetrahydrofolate + NAD+ <=> 5,10-Methylenetetrahydrofolate + NADH + H+ (R07168, EC 1.5.1.54). Catalysed by methylenetetrahydrofolate reductase (NADH): metF (LV515_08375).
* Folinic acid => 5,10-Methenyltetrahydrofolate. ATP + Folinic acid + H+ <=> ADP + Orthophosphate + 5,10-Methenyltetrahydrofolate (R02301, EC 6.3.3.2). Catalysed by 5-formyltetrahydrofolate cyclo-ligase: LV515_05820.
* 5,10-Methenyltetrahydrofolate => Tetrahydrofolate. 5'-Phosphoribosylglycinamide + 5,10-Methenyltetrahydrofolate + H2O <=> 5'-Phosphoribosyl-N-formylglycinamide + Tetrahydrofolate (R04326, EC 2.1.2.2). Catalysed by phosphoribosylglycinamide formyltransferase 1: purN (LV515_00630).
* 10-Formyltetrahydrofolate => Tetrahydrofolate. L-Methionyl-tRNA + 10-Formyltetrahydrofolate <=> Tetrahydrofolate + N-Formylmethionyl-tRNA (R03940, EC 2.1.2.9). Catalysed by methionyl-tRNA formyltransferase: LV515_05635.
* 10-Formyltetrahydrofolate <=> Tetrahydrofolate. 10-Formyltetrahydrofolate + 5'-Phosphoribosylglycinamide <=> Tetrahydrofolate + 5'-Phosphoribosyl-N-formylglycinamide (R04325, EC 2.1.2.2). Catalysed by phosphoribosylglycinamide formyltransferase 1: purN.
* 10-Formyltetrahydrofolate <=> Tetrahydrofolate. 10-Formyltetrahydrofolate + 1-(5'-Phosphoribosyl)-5-amino-4-imidazolecarboxamide <=> Tetrahydrofolate + 1-(5'-Phosphoribosyl)-5-formamido-4-imidazolecarboxamide (R04560, EC 2.1.2.3). Catalysed by phosphoribosylaminoimidazolecarboxamide formyltransferase / IMP cyclohydrolase: purH (LV515_00635).
* Folate => Tetrahydrofolate. Tetrahydrofolate + 2 NAD+ <=> Folate + 2 NADH + 2 H+ (R00937, EC 1.5.1.3). Catalysed by dihydrofolate reductase: LV515_03995.
* Folate => Tetrahydrofolate. Tetrahydrofolate + 2 NADP+ <=> Folate + 2 NADPH + 2 H+ (R00940, EC 1.5.1.3). Catalysed by dihydrofolate reductase: LV515_03995.
* Folate <=> Dihydrofolate. Dihydrofolate + NAD+ <=> Folate + NADH + H+ (R02235, EC 1.5.1.3). Catalysed by dihydrofolate reductase: LV515_03995.
* Folate <=> Dihydrofolate. Dihydrofolate + NADP+ <=> Folate + NADPH + H+ (R02236, EC 1.5.1.3). Catalysed by dihydrofolate reductase: LV515_03995.

Modules complete in this genome
* C1-unit interconversion, prokaryotes (M00140)
